Organism: Rattus norvegicus (translated from human by orthology)
Evidence: text mining, prediction, high-throughput screens or automatic expansion of pathway diagrams; not curated as such by hand

Text-mined or predicted regulation:
Transcription factors without a cited paper, each regulates transcription of [this gene product]: A0A8I5ZMQ8 [ENCODE-proximal, PAZAR, DoRothEA confidence D]; A6IQQ6 [ReMap, DoRothEA confidence D]; Foxp1 [PAZAR, DoRothEA confidence D]; Rad21, Zfp263 [ENCODE-proximal]

Target: Atp6v1g2
Identifier: F7EMR7